Pathway: Flagellar assembly - Caulobacter segnis
KEGG pathway cse02040
Organism: Caulobacter segnis (Prokaryotes > Bacteria > Alphaproteobacteria > Caulobacter)
Derived from the reference map by orthology, which does not show that the pathway is active here.
Class: Cellular Processes > Cell motility

## Genes
  Cseg_3339: flagellar hook-basal body complex subunit FliE [K02408]
  Cseg_3382: cyclic nucleotide-binding protein [K02409]
  Cseg_3381: flagellar motor switch protein FliG [K02410]
  Cseg_3380: flagellar assembly protein FlbE/FliH [K02411]
  Cseg_3529: ATPase, FliI/YscN family [K02412; EC 7.4.2.8]
  Cseg_3530: flagellar export protein FliJ [K02413]
  Cseg_3386: flagellar hook-length control protein [K02414]
  Cseg_1368: flagellar basal body-associated protein FliL [K02415]
  Cseg_1369: flagellar motor switch protein FliM [K02416]
  Cseg_2826: surface presentation of antigens (SPOA) protein [K02417]
  Cseg_3379: flagellar motor switch protein FliN [K02417]
  Cseg_3342: flagellar biosynthesis protein FliO [K02418]
  Cseg_3343: flagellar biosynthetic protein FliP [K02419]
  Cseg_3178: flagellar biosynthetic protein FliQ [K02420]
  Cseg_3177: flagellar biosynthetic protein FliR [K02421]
  Cseg_3377: flagellar biosynthesis protein FlhA [K02400]
  Cseg_3176: flagellar biosynthetic protein FlhB [K02401]
  Cseg_1365: flagella basal body P-ring formation protein FlgA [K02386]
  Cseg_3341: flagellar basal-body rod protein FlgB [K02387]
  Cseg_3340: flagellar basal-body rod protein FlgC [K02388]
  Cseg_0420: flagellar hook capping protein [K02389]
  Cseg_3385: flagellar hook capping protein [K02389]
  Cseg_0421: fagellar hook-basal body protein [K02390]
  Cseg_3384: fagellar hook-basal body protein [K02390]
  Cseg_1367: flagellar basal-body rod protein FlgF [K02391]
  Cseg_1366: flagellar basal-body rod protein FlgG [K02392]
  Cseg_1364: flagellar L-ring protein [K02393]
  Cseg_1111: flagellar P-ring protein [K02394]
  Cseg_1110: Flagellar protein FlgJ-like protein [K02395]
  Cseg_0423: flagellar hook-associated protein FlgK [K02396]
  Cseg_3387: flagellar hook-associated protein FlgK [K02396]
  Cseg_0424: flagellar hook-associated protein FlgL [K02397]
  Cseg_3388: flagellar hook-associated protein FlgL [K02397]
  Cseg_0419: flagellin domain protein [K02406]
  Cseg_1939: flagellin domain protein [K02406]
  Cseg_1940: flagellin domain protein [K02406]
  Cseg_1942: flagellin domain protein [K02406]
  Cseg_3575: flagellin domain protein [K02406]
  Cseg_0418: flagellar hook-associated 2 domain protein [K02407]
  Cseg_3614: MotA/TolQ/ExbB proton channel [K02556]
  Cseg_2630: OmpA/MotB domain protein [K02557]
  Cseg_1923: extracellular solute-binding protein family 3 [K02424]
  Cseg_3536: RNA polymerase, sigma 70 subunit, RpoD [K03086]
  Cseg_4084: RNA polymerase, sigma 54 subunit, RpoN [K03092]
  Cseg_3378: two component, sigma54 specific, transcriptional regulator, Fis family [K10943]
